Pathway: Monobactam biosynthesis - Hoylesella enoeca
KEGG pathway peo00261
Organism: Hoylesella enoeca (Prokaryotes > Bacteria > Bacteroidota > Hoylesella)
Genes are placed on KEGG's reference pathway by orthology. The organism may not use every step.
Class: Metabolism > Biosynthesis of other secondary metabolites

Monobactams are beta-lactam antibiotics containing a monocyclic beta-lactam nucleus, which is structurally different from penicillin and cephalosporin core structures with another fused ring. This diagram shows biosynthesis of nocardicin A, a naturally occurring monobactam, via the pentapeptide formed by condensation of L-4-hydroxyphenylglycine (L-pHPG), L-arginine and L-serine. Other naturally occurring monobactams are also shown but the biosynthetic pathway is not yet fully characterized. Sulfazecin and other 3-aminomonobactamic acid derivatives are derived from serine or threonine, and tabtoxinine-beta-lactam is a phytotoxin. Aztreonam, a synthetic monobactam originally isolated as SQ 26,180 from Chromobacterium violaceum, is the first clinically used monobactam.

## Reactions
  L-Aspartate => 4-Phospho-L-aspartate. ATP + L-Aspartate <=> ADP + 4-Phospho-L-aspartate (R00480, EC 2.7.2.4). Catalysed by aspartate kinase: AS203_05690; bifunctional aspartokinase / homoserine dehydrogenase 1: AS203_03935.
  Pyruvate + L-Aspartate 4-semialdehyde => (2S,4S)-4-Hydroxy-2,3,4,5-tetrahydrodipicolinate. L-Aspartate 4-semialdehyde + Pyruvate <=> (2S,4S)-4-Hydroxy-2,3,4,5-tetrahydrodipicolinate + H2O (R10147, EC 4.3.3.7). Catalysed by 4-hydroxy-tetrahydrodipicolinate synthase: AS203_02925.
  (2S,4S)-4-Hydroxy-2,3,4,5-tetrahydrodipicolinate => 2,3,4,5-Tetrahydrodipicolinate. 2,3,4,5-Tetrahydrodipicolinate + NAD+ + H2O <=> (2S,4S)-4-Hydroxy-2,3,4,5-tetrahydrodipicolinate + NADH + H+ (R04198, EC 1.17.1.8). Catalysed by 4-hydroxy-tetrahydrodipicolinate reductase: AS203_00085.
  (2S,4S)-4-Hydroxy-2,3,4,5-tetrahydrodipicolinate => 2,3,4,5-Tetrahydrodipicolinate. 2,3,4,5-Tetrahydrodipicolinate + NADP+ + H2O <=> (2S,4S)-4-Hydroxy-2,3,4,5-tetrahydrodipicolinate + NADPH + H+ (R04199, EC 1.17.1.8). Catalysed by 4-hydroxy-tetrahydrodipicolinate reductase: AS203_00085.

## Other genes on the map
  AS203_04745: aspartate-semialdehyde dehydrogenase [K00133; EC 1.2.1.11]
